RNA biosynthesis > RNA polymerase II-dependent transcription > transcription initiation > TFIIf basal transcription factor heterodimer
Oropetium thomaeum, MapMan bin assignment (PLAZA 5.0)

Identifier: 15.3.3.4
Parent bin: RNA biosynthesis > RNA polymerase II-dependent transcription > transcription initiation
Child terms with annotated genes: RNA biosynthesis > RNA polymerase II-dependent transcription > transcription initiation > TFIIf basal transcription factor heterodimer > subunit alpha (2); RNA biosynthesis > RNA polymerase II-dependent transcription > transcription initiation > TFIIf basal transcription factor heterodimer > subunit beta (2)

RNA biosynthesis > RNA polymerase II-dependent transcription > transcription initiation > TFIIf basal transcription factor heterodimer > subunit alpha (2):
Ot_Chr1_gn30849, Ot_Chr4_g00713

RNA biosynthesis > RNA polymerase II-dependent transcription > transcription initiation > TFIIf basal transcription factor heterodimer > subunit beta (2):
Ot_Chr3_g12665, Ot_Chr3_gn34401
